# Butanoate metabolism - Seonamhaeicola sp. S2-3
KEGG pathway seon00650
Organism: Seonamhaeicola sp. S2-3 (Prokaryotes > Bacteria > Bacteroidota > Seonamhaeicola)
Projected from a reference pathway through KEGG orthologs, so not all of it need apply to this organism.
Class: Metabolism > Carbohydrate metabolism

Reactions
Acetyl-CoA <=> Acetoacetyl-CoA. 2 Acetyl-CoA <=> CoA + Acetoacetyl-CoA (R00238, EC 2.3.1.9). Catalysed by acetyl-CoA C-acetyltransferase: BWZ22_12615.
(S)-3-Hydroxy-3-methylglutaryl-CoA => Acetoacetate + Acetyl-CoA. (S)-3-Hydroxy-3-methylglutaryl-CoA <=> Acetyl-CoA + Acetoacetate (R01360, EC 4.1.3.4). Catalysed by hydroxymethylglutaryl-CoA lyase: BWZ22_11795.
Acetoacetate => Acetoacetyl-CoA. ATP + Acetoacetate + CoA <=> AMP + Diphosphate + Acetoacetyl-CoA (R01357, EC 6.2.1.16). Catalysed by acetoacetyl-CoA synthetase: BWZ22_07315.
Succinate <=> Fumarate. Quinone + Succinate <=> Hydroquinone + Fumarate (R02164, EC 1.3.5.1). Catalysed by succinate dehydrogenase flavoprotein subunit: sdhA (BWZ22_05355); succinate dehydrogenase iron-sulfur subunit: BWZ22_05350; succinate dehydrogenase cytochrome b subunit: BWZ22_05360.
Pyruvate => Acetyl-CoA. Acetyl-CoA + Formate <=> CoA + Pyruvate (R00212, EC 2.3.1.54). Catalysed by formate C-acetyltransferase: BWZ22_10970.
Pyruvate => (S)-2-Acetolactate. (S)-2-Acetolactate + CO2 <=> 2 Pyruvate (R00226, EC 2.2.1.6). Catalysed by acetolactate synthase I/II/III large subunit: BWZ22_08945; acetolactate synthase I/III small subunit: BWZ22_08950.
Pyruvate => Acetyl-CoA. 2 Reduced ferredoxin + Acetyl-CoA + CO2 + 2 H+ <=> 2 Oxidized ferredoxin + Pyruvate + CoA (R01196, EC 1.2.7.1). Catalysed by pyruvate-ferredoxin/flavodoxin oxidoreductase: BWZ22_06000.
Crotonoyl-CoA <=> (S)-3-Hydroxybutanoyl-CoA. (S)-3-Hydroxybutanoyl-CoA <=> Crotonoyl-CoA + H2O (R03026, EC 4.2.1.150). Catalysed by short-chain-enoyl-CoA hydratase: BWZ22_07420.
(S)-3-Hydroxybutanoyl-CoA <=> Acetoacetyl-CoA. (S)-3-Hydroxybutanoyl-CoA + NAD+ <=> Acetoacetyl-CoA + NADH + H+ (R01975, EC 1.1.1.35). Catalysed by 3-hydroxyacyl-CoA dehydrogenase: BWZ22_10955.
(S)-3-Hydroxybutanoyl-CoA <=> Acetoacetyl-CoA. (S)-3-Hydroxybutanoyl-CoA + NADP+ <=> Acetoacetyl-CoA + NADPH + H+ (R01976, EC 1.1.1.157). Catalysed by 3-hydroxybutyryl-CoA dehydrogenase: BWZ22_12155.
